A KEGG organism pathway
Organism: Molossus molossus (Pallas's mastiff bat) (Eukaryotes > Animals > Mammals > Chiroptera)
Derived from the reference map by orthology, which does not show that the pathway is active here.

Interactions and regulation (reference wiring, genes placed by orthology)
F7 activates Coagulation factor VIIa.
C3 activates Complement C3(H2O).
The complex of Complement C3(H2O) + CFD activates Complement C3(H2O)/Complement factor Bb.
Complement C3(H2O)/Complement factor Bb activates C3.
C3 activates Complement component 3b.
SERPINC1/SERPINA5 inhibits Coagulation factor IXa.
The complex of Coagulation factor IXa + Coagulation factor VIIIa activates F10.
F10 activates Coagulation factor Xa.
The complex of VWF + F8 activates Coagulation factor VIIIa.
SERPINC1/SERPING1 inhibits Coagulation factor XIa, Coagulation factor XIIa and Plasma kallikrein.
Plasma kallikrein activates F12, KNG1 and PLG.
F12 activates Coagulation factor XIIa.
KNG1 activates Bradykinin.
Bradykinin activates BDKRB1/BDKRB2.
PLG activates Plasmin.
Plasmin activates C3 and C5.
C3 activates C3a anaphylatoxin.
C3a anaphylatoxin activates C3AR1.
C5 activates Complement component 5b and C5a anaphylatoxin.
C5a anaphylatoxin activates C5AR1.
Coagulation factor XIa activates F9.
F9 activates Coagulation factor IXa.
SERPING1 inhibits C1QA group (C1QA, C1QB, C1QC, C1R, C1S) and the complex of MBL2/118632571 [MBL] + MASP1/MASP2.
C1QA group activates 118621124 [C4] and C2.
118621124 [C4] activates Complement component 4b/Complement component 2a.
Complement component 4b/Complement component 2a activates C3.
C2 activates Complement component 4b/Complement component 2a.
The complex of MBL2/118632571 [MBL] + MASP1/MASP2 activates 118621124 [C4] and C2.
CFD activates the complex of Complement C3(H2O) + CFB.
TFPI inhibits Coagulation factor VIIa and Coagulation factor Xa.
The complex of F3 + Coagulation factor VIIa activates F10.
The complex of Coagulation factor Xa + Coagulation factor Va activates F2.
F2 activates Thrombin.
Thrombin activates FGA/FGB/FGG, F13A1/118640649 [F13B], F2R, F2RL2/F2RL3, CPB2, C3 and C5.
F13A1/118640649 [F13B] activates Coagulation factor XIIIa.
CPB2 inhibits Plasmin.
FGA/FGB/FGG activates Fibrin.
F5 activates Coagulation factor Va.
SERPINA5 inhibits APC.
APC inhibits SERPINE1 group (SERPINE1, SERPINB2, SERPINA5, SERPINE2).
APC activates F2R.
SERPINE1 group inhibits PLAT and PLAU.
PLAU activates PLG and PLAUR.
PLAT activates PLG.
The complex of Complement component 3b + CFD activates Complement component 3b/Complement factor Bb.
Complement component 3b/Complement factor Bb activates C3.
CFD activates the complex of Complement component 3b + CFB.
118640765 [CFHR1_2_3] inhibits CFH.
SERPINC1/SERPINA5 inhibits Coagulation factor Xa.
The complex of Thrombin + THBD + PROCR activates PROC.
PROC activates APC.
The complex of APC + PROS1 inhibits Coagulation factor Va and Coagulation factor VIIIa.
118624307 [A2M] inhibits PLAU.
SERPINA1/SERPING1/118623640 [SERPINA1] inhibits PLAU.
The complex of C4BPA group (C4BPA, C4BPB, 118637741 [C4BPA], 118636933 [CD46], 118637287 [CD46], 118637288 [CD46], 118637745 [CD46]) + CFI activates Complement component 4b.
Complement component 4b/Complement component 2a/Complement component 3b activates C5.
Complement component 3b/Complement factor Bb activates C5.
The complex of CFI + CFH group (CFH, 118636933 [CD46], 118637287 [CD46], 118637288 [CD46], 118637745 [CD46]) activates Complement component 3b.
Complement component 3b activates VSIG4.
SERPINC1 group (SERPINC1, SERPINA5, SERPIND1, SERPINE2) inhibits Thrombin.
118624307 [A2M] inhibits Thrombin.
118624307 [A2M] inhibits Plasmin.
SERPINF2 group (SERPINF2, SERPINA1, SERPINE2, SERPING1, 118623640 [SERPINA1]) inhibits Plasmin.
CD59 inhibits Complement component 5b.
CFI activates Complement iC3b.
Complement iC3b activates VSIG4, 118637139 [CR2], ITGB2/118641414 [ITGAM] and ITGAX/ITGB2.
Complement component 3d activates 118637139 [CR2].
CLU inhibits Complement component 5b.
VTN inhibits the complex of C6 group (C6, C7, C8A, C8B, C8G, C9) + Complement component 5b.

Genes
F7 (118622834): coagulation factor VII [K01320; EC 3.4.21.21]
F3 (118626545): tissue factor [K03901]
F12 (118643761): LOW QUALITY PROTEIN: coagulation factor XII [K01328; EC 3.4.21.38]
F9 (118635992): coagulation factor IX isoform X1 [K01321; EC 3.4.21.22]
VWF (118623334): von Willebrand factor [K03900]
F8 (118635688): coagulation factor VIII [K03899]
F10 (118622268): coagulation factor X [K01314; EC 3.4.21.6]
F5 (118637912): coagulation factor V isoform X1 [K03902]
F2 (118628654): prothrombin [K01313; EC 3.4.21.5]
FGA (118616349): fibrinogen alpha chain [K03903]
FGB (118615871): fibrinogen beta chain isoform X1 [K03904]
FGG (118615860): fibrinogen gamma chain isoform X1 [K03905]
F13A1 (118626874): coagulation factor XIII A chain [K03917; EC 2.3.2.13]
118640649: coagulation factor XIII B chain-like [K03906]
F2R (118642780): proteinase-activated receptor 1 [K03914]
F2RL2 (118641527): proteinase-activated receptor 3 [K04235]
F2RL3 (118615586): proteinase-activated receptor 4 [K04236]
CPB2 (118622819): carboxypeptidase B2 [K01300; EC 3.4.17.20]
THBD (118618914): thrombomodulin [K03907]
PROCR (118618861): endothelial protein C receptor [K06557]
PROC (118625691): vitamin K-dependent protein C isoform X1 [K01344; EC 3.4.21.69]
PROS1 (118617470): vitamin K-dependent protein S [K03908]
SERPINE1 (118642598): plasminogen activator inhibitor 1 isoform X1 [K03982]
SERPINB2 (118618897): plasminogen activator inhibitor 2 [K19821]
SERPINA5 (118623660): plasma serine protease inhibitor [K03913]
SERPINE2 (118625091): glia-derived nexin [K16643]
PLAT (118622551): tissue-type plasminogen activator [K01343; EC 3.4.21.68]
PLAU (118632750): urokinase-type plasminogen activator isoform X1 [K01348; EC 3.4.21.73]
PLAUR (118639507): urokinase plasminogen activator surface receptor isoform X1 [K03985]
PLG (118621651): plasminogen [K01315; EC 3.4.21.7]
KNG1 (118616939): kininogen-1 [K03898]
BDKRB1 (118641345): B1 bradykinin receptor [K03915]
BDKRB2 (118641341): B2 bradykinin receptor [K03916]
TFPI (118625022): tissue factor pathway inhibitor [K03909]
SERPINA1 (118641255): alpha-1-antitrypsin [K03984]
118623640: alpha-1-antitrypsin-like [K03984]
SERPINC1 (118637469): antithrombin-III isoform X1 [K03911]
SERPIND1 (118640217): LOW QUALITY PROTEIN: heparin cofactor 2 [K03912]
SERPING1 (118628013): plasma protease C1 inhibitor [K04001]
SERPINF2 (118634632): alpha-2-antiplasmin isoform X1 [K03983]
118624307: alpha-2-macroglobulin-like [K03910]
C1QA (118626712): complement C1q subcomponent subunit A [K03986]
C1QB (118626897): complement C1q subcomponent subunit B [K03987]
C1QC (118626684): complement C1q subcomponent subunit C [K03988]
C1R (118623285): complement C1r subcomponent [K01330; EC 3.4.21.41]
C1S (118624397): complement C1s subcomponent isoform X1 [K01331; EC 3.4.21.42]
MBL2 (118632727): LOW QUALITY PROTEIN: mannose-binding protein C [K03991]
118632571: mannose-binding protein A-like [K03991]
MASP1 (118617162): mannan-binding lectin serine protease 1 isoform X1 [K03992; EC 3.4.21.-]
MASP2 (118626289): mannan-binding lectin serine protease 2 [K03993; EC 3.4.21.104]
118621124: complement C4-B-like [K03989]
C2 (118621434): complement C2 [K01332; EC 3.4.21.43]
C3 (118615878): complement C3 [K03990]
CFB (118621310): complement factor B [K01335; EC 3.4.21.47]
CFD (118615470): complement factor D [K01334; EC 3.4.21.46]
C5 (118629732): complement C5 [K03994]
C6 (118641548): complement component C6 [K03995]
C7 (118641550): complement component C7 [K03996]
C8A (118627095): complement component C8 alpha chain [K03997]
C8B (118626950): complement component C8 beta chain [K03998]
C8G (118630123): complement component C8 gamma chain [K03999]
C9 (118641556): complement component C9 [K04000]
C3AR1 (118623616): C3a anaphylatoxin chemotactic receptor [K04009]
VSIG4 (118635856): V-set and immunoglobulin domain-containing protein 4 isoform X1 [K19822]
118637139: complement receptor type 2-like isoform X1 [K04012]
118641414: integrin alpha-M-like isoform X1 [K06461]
ITGB2 (118617065): integrin beta-2 [K06464]
ITGAX (118641415): integrin alpha-X isoform X1 [K06462]
C5AR1 (118639243): C5a anaphylatoxin chemotactic receptor 1 [K04010]
118637741: apolipoprotein R-like [K04002]
C4BPA (118637953): C4b-binding protein alpha chain isoform X1 [K04002]
C4BPB (118637793): C4b-binding protein beta chain [K04003]
CFI (118630969): complement factor I [K01333; EC 3.4.21.45]
CFH (118640602): complement factor H [K04004]
118636933: membrane cofactor protein-like isoform X1 [K04007]
118637287: membrane cofactor protein-like [K04007]
118637288: membrane cofactor protein-like [K04007]
118637745: membrane cofactor protein-like [K04007]
CD55 (118637310): complement decay-accelerating factor isoform X1 [K04006]
118640765: complement factor H-related protein 2-like [K23815]
CD59 (118627875): CD59 glycoprotein [K04008]
CLU (118615573): clusterin [K17252]
VTN (118634858): vitronectin [K06251]

Compounds on the reference map, across all species
Fibrin; Bradykinin; Plasmin; Thrombin; Coagulation factor Xa; Plasma kallikrein; C3a anaphylatoxin; Coagulation factor IXa; Coagulation factor XIa; Coagulation factor VIIa; Coagulation factor XIIa; Coagulation factor Va; Coagulation factor VIIIa; C5a anaphylatoxin; Complement component 2a; Complement component 2b; Complement component 3b; Complement component 3f; Complement iC3b; Complement component 3dg; Complement component 3c; Complement component 3d; Complement C3(H2O); Complement factor Bb; Complement component 4a; Complement component 4b; Complement component 4c; Complement component 4d; Complement component 5b; Coagulation factor XIIIa; APC

The pathway described above: Complement and coagulation cascades - Molossus molossus (Pallas's mastiff bat)
KEGG pathway mmf04610
Class: Organismal Systems > Immune system

The complement system is a proteolytic cascade in blood plasma and a mediator of innate immunity, a nonspecific defense mechanism against pathogens. There are three pathways of complement activation: the classical pathway, the lectin pathway, and the alternative pathway. All of these pathways generate a crucial enzymatic activity that, in turn, generates the effector molecules of complement. The main consequences of complement activation are the opsonization of pathogens, the recruitment of inflammatory and immunocompetent cells, and the direct killing of pathogens. Blood coagulation is another series of proenzyme-to-serine protease conversions, culminating the formation of thrombin, the enzyme responsible for the conversion of soluble fibrinogen to the insoluble fibrin clot. Protease-activated receptors, such as those activated by thrombin, are members of G protein-coupled receptors and function as a mediator of innate immunity. The kallikrein-kinin system is an endogenous metabolic cascade, triggering of which results in the release of vasoactive kinins (bradykinin-related peptides). Kinin peptides are implicated in many physiological and pathological processes including the regulation of blood pressure and sodium homeostasis, inflammatory processes, and the cardioprotective effects of preconditioning.

Related pathways
Platelet activation; B cell receptor signaling pathway; Inflammatory mediator regulation of TRP channels
